Pyruvate fermentation to lactate in Fructilactobacillus sanfranciscensis TMW 1.1304

Class: Fermentation. Proteins placed by automatic annotation (unreviewed entries).

Sub-pathway: (S)-lactate from pyruvate
Step 1 of 1: L-lactate dehydrogenase (EC 1.1.1.27). Genes: ldh (LSA_13040, G2KVZ7), ldh (LSA_11450, G2KWK8)
  (S)-lactate + NAD(+) = pyruvate + NADH + H(+) [RHEA:23444]
